Organism: Salipiger abyssi. Proteins placed by automatic annotation (unreviewed entries).

Sub-pathway: dUMP from dCTP (dUTP route)
Step 2 of 2: dUTP diphosphatase (EC 3.6.1.23). Genes: dut (Ga0080574_TMP1597, A0A1P8URA9)
  dUTP + H2O = dUMP + diphosphate + H(+) [RHEA:10248]

Pathway: dUMP biosynthesis (pyrimidine metabolism) in Salipiger abyssi.
